Histidine metabolism in Marinobacter segnicrescens CGMCC 1 6489
Subsystem of EMBL GEMs Marinobacter segnicrescens CGMCC 1 6489, a genome-scale metabolic model of Marinobacter segnicrescens CGMCC 1 6489. It holds 11 reactions and 13 genes.
The model file names no subsystems; reactions are grouped by the subsystem or pathway that their identifiers have in BiGG, VMH, KEGG or MetaCyc, so a group may be only a fragment of its pathway.

- Allantoate + H2O ⇌ (-)-Ureidoglycolate + Urea in the cytosol. Allantoate amidinohydrolase  reversible (EC 3.5.3.4), encoded by WP_091849562.1.
- ATP + Alpha-D-Ribose 5-phosphate ⇌ AMP + H+ + 5-Phospho-alpha-D-ribose 1-diphosphate in the cytosol. Phosphoribosylpyrophosphate synthetase (EC 2.7.6.1), encoded by WP_091849287.1 or WP_091854517.1.
- ATP + 5-Phospho-alpha-D-ribose 1-diphosphate → Diphosphate + 1-(5-Phosphoribosyl)-ATP in the cytosol. ATP phosphoribosyltransferase (EC 2.4.2.17), encoded by WP_091849100.1.
- H2O + 1-(5-Phosphoribosyl)-ATP → H+ + Diphosphate + 1-(5-Phosphoribosyl)-AMP in the cytosol. Phosphoribosyl-ATP pyrophosphatase (EC 3.6.1.31), encoded by WP_091848732.1.
- H2O + 1-(5-Phosphoribosyl)-AMP → 1-(5-Phosphoribosyl)-5-[(5-phosphoribosylamino)methylideneamino]imidazole-4-carboxamide in the cytosol. Phosphoribosyl-AMP cyclohydrolase (EC 3.5.4.19), encoded by WP_091848973.1.
- 1-(5-Phosphoribosyl)-5-[(5-phosphoribosylamino)methylideneamino]imidazole-4-carboxamide ⇌ 5-[(5-phospho-1-deoxyribulos-1-ylamino)methylideneamino]-1-(5-phosphoribosyl)imidazole-4-carboxamide in the cytosol. 1-(5-phosphoribosyl)-5-[(5-phosphoribosylamino)methylideneamino)imidazole-4-carboxamide isomerase (EC 5.3.1.16), encoded by WP_091851077.1.
- L-Glutamine + 5-[(5-phospho-1-deoxyribulos-1-ylamino)methylideneamino]-1-(5-phosphoribosyl)imidazole-4-carboxamide → 5-Amino-1-(5-Phospho-D-ribosyl)imidazole-4-carboxamide + D-erythro-1-(Imidazol-4-yl)glycerol 3-phosphate + L-Glutamate + H+ in the cytosol. Imidazole-glycerol-3-phosphate synthase (EC 4.1.3.-), encoded by WP_091851074.1 and WP_091851081.1.
- D-erythro-1-(Imidazol-4-yl)glycerol 3-phosphate → H2O + 3-(Imidazol-4-yl)-2-oxopropyl phosphate in the cytosol. Imidazoleglycerol-phosphate dehydratase (EC 4.2.1.19), encoded by WP_091851071.1.
- L-Glutamate + 3-(Imidazol-4-yl)-2-oxopropyl phosphate → 2-Oxoglutarate + L-Histidinol phosphate in the cytosol. Histidinol-phosphate transaminase (EC 2.6.1.9), encoded by WP_091849098.1.
- H2O + L-Histidinol phosphate → L-Histidinol + Phosphate in the cytosol. Histidinol-phosphatase (EC 3.1.3.15), encoded by WP_091854606.1.
- H2O + L-Histidinol + 2 NAD+ → 3 H+ + L-Histidine + 2 NADH in the cytosol. Histidinol dehydrogenase (EC 1.1.1.23), encoded by WP_091849099.1.

Genes: WP_091849562.1, WP_091849100.1, WP_091849099.1, WP_091854606.1, WP_091849098.1, WP_091851074.1, WP_091851081.1, WP_091851071.1, WP_091848973.1, WP_091848732.1, WP_091851077.1, WP_091849287.1, WP_091854517.1